Organism: Eucalyptus grandis
Source: MapMan bin assignment (MapMan 3, Phytozome 201)

Genes assigned to this bin (7):
- LOC104420305 (coumaroyl-CoA:anthocyanidin 3-O-glucoside-6''-O-coumaroyltransferase 1)
- LOC104424840 (coumaroyl-CoA:anthocyanidin 3-O-glucoside-6''-O-coumaroyltransferase 1)
- EUGRSUZ_J01263
- LOC104418355 (coumaroyl-CoA:anthocyanidin 3-O-glucoside-6''-O-coumaroyltransferase 2)
- LOC104424838 (coumaroyl-CoA:anthocyanidin 3-O-glucoside-6''-O-coumaroyltransferase 1)
- EUGRSUZ_K00903
- LOC104424839 (coumaroyl-CoA:anthocyanidin 3-O-glucoside-6''-O-coumaroyltransferase 1)

MapMan bin: secondary metabolism > flavonoids > anthocyanins > anthocyanin 5-aromatic acyltransferase
Identifier: 16.8.1.21
Parent bin: secondary metabolism > flavonoids > anthocyanins
